One subsystem of L1_c (haecon-GEM), a genome-scale metabolic model of Haemonchus contortus: 5 reactions and 5 genes.

1. 1-Alkyl-2-acyl-sn-glycero-3-phosphate phosphohydrolase, EC 3.1.3.4
   2-acyl-1-alkyl-sn-glycero-3-phosphate + H2O => 1-alkyl-2-acylglycerol + Pi  (cytosol)
   Genes: V3C99_010606 or V3C99_012321 or V3C99_014798

2. MAR07600
   1-alkyl-2-acylglycerol + MAM01425c => 1-radyl-2-acyl-sn-glycero-3-phosphocholine + CMP + H+  (cytosol)

3. MAR07615
   1-radyl-2-acyl-sn-glycero-3-phosphocholine + H2O => 1-organyl-2-lyso-sn-glycero-3-phosphocholine + H+ + fatty acid pool  (cytosol)

4. Acyl-CoA:1-alkyl-sn-glycero-3-phosphocholine O-acyltransferase, EC 2.3.1.23
   1-organyl-2-lyso-sn-glycero-3-phosphocholine + acyl-CoA pool => 1-radyl-2-acyl-sn-glycero-3-phosphocholine + CoA  (cytosol)
   Genes: V3C99_007516

5. fatty acyl-CoA reduction
   2 H+ + 2 NADPH + acyl-CoA pool => CoA + 2 NADP+ + Hydroxy Alkyl Chain  (peroxisome)
   Genes: V3C99_017662

Subsystem: Ether lipid metabolism